Secondary metabolism > terpenoids > methylerythritol phosphate (MEP) pathway > 4-hydroxy-3-methylbut-2-enyl diphosphate synthase
Medicago truncatula, MapMan bin assignment (PLAZA 5.0)

Identifier: 9.1.2.7
Parent bin: Secondary metabolism > terpenoids > methylerythritol phosphate (MEP) pathway

Genes assigned to this bin (1):
- Medtr2g094160
